Chorismate biosynthesis in Acerihabitans arboris

Class: Metabolic intermediate biosynthesis. Proteins placed by automatic annotation (unreviewed entries).

Sub-pathway: chorismate from D-erythrose 4-phosphate and phosphoenolpyruvate
Step 1 of 7: 3-deoxy-7-phosphoheptulonate synthase (EC 2.5.1.54). Genes: GRH90_09960 (A0A845SDR7), GRH90_00045 (A0A845SII1), aroG (GRH90_08450, A0A845SNH7)
  D-erythrose 4-phosphate + phosphoenolpyruvate + H2O = 7-phospho-2-dehydro-3-deoxy-D-arabino-heptonate + phosphate [RHEA:14717]
Step 2 of 7: 3-dehydroquinate synthase (EC 4.2.3.4). Genes: aroB (GRH90_17240, A0A845SHX0)
  7-phospho-2-dehydro-3-deoxy-D-arabino-heptonate = 3-dehydroquinate + phosphate [RHEA:21968]
Step 3 of 7: 3-dehydroquinate dehydratase (EC 4.2.1.10). Genes: aroQ (GRH90_12140, A0A845SET6)
  3-dehydroquinate = 3-dehydroshikimate + H2O [RHEA:21096]
Step 4 of 7: shikimate dehydrogenase (NADP(+)) (EC 1.1.1.25). Genes: aroE (GRH90_24815, A0A845SU07)
  shikimate + NADP(+) = 3-dehydroshikimate + NADPH + H(+) [RHEA:17737]
Step 5 of 7: shikimate kinase (EC 2.7.1.71). Genes: aroK (GRH90_17235, A0A845SKI1), aroL (GRH90_19690, A0A845SQS7)
  shikimate + ATP = 3-phosphoshikimate + ADP + H(+) [RHEA:13121]
Step 6 of 7: 3-phosphoshikimate 1-carboxyvinyltransferase (EC 2.5.1.19). Genes: aroA (GRH90_09170, A0A845SJY7)
  3-phosphoshikimate + phosphoenolpyruvate = 5-O-(1-carboxyvinyl)-3-phosphoshikimate + phosphate [RHEA:21256]
Step 7 of 7: chorismate synthase (EC 4.2.3.5). Genes: aroC (GRH90_21600, A0A845SPQ4)
  5-O-(1-carboxyvinyl)-3-phosphoshikimate = chorismate + phosphate [RHEA:21020]
